# Non-homologous end-joining - Mycobacterium malmoense
KEGG pathway mmam03450
Organism: Mycobacterium malmoense (Prokaryotes > Bacteria > Actinomycetota > Mycobacterium)
Genes are placed on KEGG's reference pathway by orthology. The organism may not use every step.
Class: Genetic Information Processing > Replication and repair

Nonhomologous end joining (NHEJ) eliminates DNA double-strand breaks (DSBs) by direct ligation. NHEJ involves binding of the KU heterodimer to double-stranded DNA ends, recruitment of DNA-PKcs (MRX complex in yeast), processing of ends, and recruitment of the DNA ligase IV (LIG4)-XRCC4 complex, which brings about ligation. A recent study shows that bacteria accomplish NHEJ using just two proteins (Ku and DNA ligase), whereas eukaryotes require many factors. NHEJ repairs DSBs at all stages of the cell cycle, bringing about the ligation of two DNA DSBs without the need for sequence homology, and so is error-prone.

Genes:
* K3U93_19970: Ku protein [K10979]
* K3U93_19955: ATP-dependent DNA ligase [K01971; EC 6.5.1.1]
* ligD (K3U93_11225): non-homologous end-joining DNA ligase [K01971; EC 6.5.1.1]
